Clusters of the STRING functional association network
Organism: Ustilaginoidea virens

Mixed, incl. Golgi to plasma membrane protein transport, and Got1/Sft2-like family: UV8b_5508, UV8b_6379, UV8b_2200, UV8b_536, UV8b_1289, UV8b_962
Mixed, incl. RAB geranylgeranylation, and HOPS complex: UV8b_7839, UV8b_7768, UV8b_6411, UV8b_7897, UV8b_6030, UV8b_7406, UV8b_7888, UV8b_7474, UV8b_5805, UV8b_6963, UV8b_4358, UV8b_6058, UV8b_6113, UV8b_3898, UV8b_5425, UV8b_4386, UV8b_4239, UV8b_4795, UV8b_4357, UV8b_2723, UV8b_3815, UV8b_2184, UV8b_216, UV8b_1339, UV8b_1301, UV8b_616, UV8b_305
HOPS complex, and Endosomal vesicle fusion: UV8b_7839, UV8b_7768, UV8b_6411, UV8b_7897, UV8b_7474, UV8b_5805, UV8b_5425, UV8b_4239, UV8b_2723, UV8b_3815, UV8b_1339, UV8b_305
Mostly uncharacterized, incl. Microtubule, and Collagen formation: UV8b_8069, UV8b_7865, UV8b_7557, UV8b_7391, UV8b_6929, UV8b_6759, UV8b_6690, UV8b_8070, UV8b_7715, UV8b_8218, UV8b_5975, UV8b_7519, UV8b_7857, UV8b_7237, UV8b_7628, UV8b_7550, UV8b_7065, UV8b_6866, UV8b_5432, UV8b_4840, UV8b_4875, UV8b_6820, UV8b_6514, UV8b_4956, UV8b_4886, UV8b_6069, UV8b_4207, UV8b_5753, UV8b_4508, UV8b_4623, UV8b_2801, UV8b_2316, UV8b_4944, UV8b_3881, UV8b_4690, UV8b_2837, UV8b_1459, UV8b_4240, UV8b_2672, UV8b_1410, UV8b_2613, UV8b_2269, UV8b_2999, UV8b_1824, UV8b_954, UV8b_1825, UV8b_2905, UV8b_1641, UV8b_1457, UV8b_900, UV8b_1020, UV8b_795, UV8b_358, UV8b_439
HOPS complex: UV8b_7768, UV8b_6411, UV8b_5805, UV8b_5425, UV8b_3815, UV8b_1339
Mixed, incl. Microtubule, and Regulation of transcription involved in G1/S transition of mitotic cell cycle: UV8b_8069, UV8b_7865, UV8b_7391, UV8b_6929, UV8b_6759, UV8b_6690, UV8b_8070, UV8b_7715, UV8b_5975, UV8b_7519, UV8b_7857, UV8b_7628, UV8b_7550, UV8b_7065, UV8b_4840, UV8b_4875, UV8b_6820, UV8b_6514, UV8b_4956, UV8b_6069, UV8b_4207, UV8b_5753, UV8b_4623, UV8b_2801, UV8b_4944, UV8b_2837, UV8b_1459, UV8b_4240, UV8b_2672, UV8b_1410, UV8b_2613, UV8b_2269, UV8b_2999, UV8b_954, UV8b_2905, UV8b_1641, UV8b_1457, UV8b_900, UV8b_1020, UV8b_795, UV8b_439
Mixed, incl. Microtubule, and Spindle localization: UV8b_8069, UV8b_7865, UV8b_7391, UV8b_6929, UV8b_6690, UV8b_8070, UV8b_7715, UV8b_5975, UV8b_7519, UV8b_7857, UV8b_7628, UV8b_7065, UV8b_4840, UV8b_6820, UV8b_6514, UV8b_4956, UV8b_6069, UV8b_4207, UV8b_5753, UV8b_4623, UV8b_2801, UV8b_4944, UV8b_2837, UV8b_1459, UV8b_2672, UV8b_1410, UV8b_2613, UV8b_2269, UV8b_2999, UV8b_954, UV8b_2905, UV8b_1457, UV8b_900, UV8b_795, UV8b_439
RAB geranylgeranylation, and CUE domain: UV8b_7406, UV8b_7888, UV8b_6963, UV8b_4358, UV8b_6058, UV8b_6113, UV8b_3898, UV8b_4795, UV8b_4357, UV8b_2184, UV8b_1301, UV8b_616
Rab-protein geranylgeranyltransferase complex, and GDP dissociation inhibitor: UV8b_7888, UV8b_6963, UV8b_4358, UV8b_6058, UV8b_3898, UV8b_4357, UV8b_2184
Rab subfamily of small GTPases, and CUE domain: UV8b_7406, UV8b_6113, UV8b_4795, UV8b_1301, UV8b_616
Exocyst, and GDP/GTP exchange factor Sec2p: UV8b_8031, UV8b_7543, UV8b_7134, UV8b_8351, UV8b_6287, UV8b_7549, UV8b_6632, UV8b_4566, UV8b_5635, UV8b_6240, UV8b_4928, UV8b_2713, UV8b_3590, UV8b_632, UV8b_869, UV8b_152, UV8b_317, UV8b_153, UV8b_323
Exocyst, and GDP/GTP exchange factor Sec2p: UV8b_7543, UV8b_7134, UV8b_6287, UV8b_7549, UV8b_5635, UV8b_6240, UV8b_2713, UV8b_3590, UV8b_632, UV8b_152, UV8b_317, UV8b_153, UV8b_323
Mixed, incl. Microtubule, and Spindle localization: UV8b_7865, UV8b_6929, UV8b_7715, UV8b_7519, UV8b_7857, UV8b_7628, UV8b_7065, UV8b_4840, UV8b_6820, UV8b_6514, UV8b_4956, UV8b_6069, UV8b_4207, UV8b_5753, UV8b_4623, UV8b_2801, UV8b_4944, UV8b_2837, UV8b_1459, UV8b_2672, UV8b_1410, UV8b_2613, UV8b_2269, UV8b_2999, UV8b_954, UV8b_2905, UV8b_1457, UV8b_900, UV8b_795, UV8b_439
Exocyst: UV8b_7543, UV8b_7549, UV8b_5635, UV8b_2713, UV8b_632, UV8b_323
COPII-mediated vesicle transport, and TRAPP complex: UV8b_6924, UV8b_8271, UV8b_6481, UV8b_6282, UV8b_8282, UV8b_8260, UV8b_6025, UV8b_7937, UV8b_7191, UV8b_7211, UV8b_5618, UV8b_6448, UV8b_7213, UV8b_6449, UV8b_6821, UV8b_6122, UV8b_4368, UV8b_6123, UV8b_5595, UV8b_4035, UV8b_6370, UV8b_4016, UV8b_2791, UV8b_4844, UV8b_2782, UV8b_3854, UV8b_1932, UV8b_3159, UV8b_1712, UV8b_2783, UV8b_2577, UV8b_1688, UV8b_552, UV8b_2224, UV8b_1969, UV8b_1689, UV8b_1970, UV8b_1690, UV8b_2495, UV8b_202, UV8b_1310, UV8b_1931, UV8b_1971, UV8b_709, UV8b_729, UV8b_650, UV8b_483
Mixed, incl. Cargo concentration in the ER, and Sec23-binding domain of Sec16: UV8b_6282, UV8b_7937, UV8b_7191, UV8b_6448, UV8b_6449, UV8b_4035, UV8b_6370, UV8b_2791, UV8b_4844, UV8b_2782, UV8b_3854, UV8b_1932, UV8b_2783, UV8b_2577, UV8b_1688, UV8b_2224, UV8b_1969, UV8b_1689, UV8b_1970, UV8b_1690, UV8b_2495, UV8b_202, UV8b_1931, UV8b_1971, UV8b_709, UV8b_650
Cargo concentration in the ER, and Sec23-binding domain of Sec16: UV8b_6282, UV8b_7937, UV8b_7191, UV8b_6448, UV8b_6449, UV8b_4035, UV8b_6370, UV8b_2791, UV8b_2782, UV8b_3854, UV8b_1932, UV8b_2783, UV8b_2577, UV8b_1688, UV8b_1689, UV8b_1690, UV8b_2495, UV8b_202, UV8b_1931, UV8b_709, UV8b_650
Cargo concentration in the ER, and Sec23-binding domain of Sec16: UV8b_6282, UV8b_7191, UV8b_6370, UV8b_2791, UV8b_2782, UV8b_3854, UV8b_1932, UV8b_2783, UV8b_2577, UV8b_1688, UV8b_1689, UV8b_1690, UV8b_2495, UV8b_202, UV8b_709, UV8b_650
Mixed, incl. Microtubule, and Spindle localization: UV8b_7865, UV8b_6929, UV8b_7715, UV8b_7857, UV8b_7065, UV8b_4840, UV8b_6820, UV8b_6514, UV8b_6069, UV8b_4207, UV8b_5753, UV8b_4623, UV8b_2801, UV8b_4944, UV8b_1459, UV8b_2672, UV8b_1410, UV8b_2613, UV8b_2269, UV8b_2999, UV8b_954, UV8b_2905, UV8b_1457, UV8b_900, UV8b_439
ER to Golgi transport vesicle membrane: UV8b_6370, UV8b_2791, UV8b_2782, UV8b_2783, UV8b_1688, UV8b_1689, UV8b_1690, UV8b_2495, UV8b_202, UV8b_709
Sec23-binding domain of Sec16, and Gelsolin repeat: UV8b_2782, UV8b_1690, UV8b_2495, UV8b_202, UV8b_709
Tubulin/FtsZ family, GTPase domain, and Nuclear migration along microtubule: UV8b_7857, UV8b_7065, UV8b_4840, UV8b_6820, UV8b_5753, UV8b_4623, UV8b_1410, UV8b_2269, UV8b_1457, UV8b_900
TRAPP complex: UV8b_6924, UV8b_8271, UV8b_6481, UV8b_8260, UV8b_6025, UV8b_7211, UV8b_7213, UV8b_6122, UV8b_4368, UV8b_6123, UV8b_5595, UV8b_4016, UV8b_3159, UV8b_1712, UV8b_1310, UV8b_729, UV8b_483
Tubulin/FtsZ family, GTPase domain, and Microtubule plus-end binding: UV8b_7065, UV8b_4840, UV8b_6820, UV8b_5753, UV8b_1410
TRAPP complex: UV8b_6924, UV8b_8271, UV8b_6481, UV8b_8260, UV8b_6025, UV8b_5595, UV8b_4016, UV8b_3159, UV8b_1712, UV8b_1310, UV8b_483
TRAPPIII protein complex: UV8b_6924, UV8b_8271, UV8b_6481, UV8b_4016, UV8b_1712, UV8b_1310
Mixed, incl. Clathrin binding, and Dynamin, GTPase: UV8b_8332, UV8b_8001, UV8b_7573, UV8b_7214, UV8b_7143, UV8b_7164, UV8b_8180, UV8b_6557, UV8b_6567, UV8b_8273, UV8b_8159, UV8b_6050, UV8b_7165, UV8b_5901, UV8b_5014, UV8b_6243, UV8b_6707, UV8b_7037, UV8b_5493, UV8b_5867, UV8b_5902, UV8b_5978, UV8b_5802, UV8b_4437, UV8b_5316, UV8b_3257, UV8b_4774, UV8b_4528, UV8b_3233, UV8b_2650, UV8b_2951, UV8b_4740, UV8b_2147, UV8b_3305, UV8b_2683, UV8b_1207, UV8b_1723, UV8b_3334, UV8b_587, UV8b_2685, UV8b_2514, UV8b_598, UV8b_2659, UV8b_2674, UV8b_788, UV8b_1175, UV8b_2126, UV8b_955, UV8b_1025, UV8b_437, UV8b_1365, UV8b_971, UV8b_1016, UV8b_629, UV8b_1146, UV8b_1503, UV8b_1583, UV8b_1052
Mixed, incl. Clathrin binding, and PhoX homologous domain, present in p47phox and p40phox.: UV8b_8332, UV8b_8001, UV8b_7573, UV8b_7214, UV8b_7143, UV8b_7164, UV8b_8180, UV8b_6557, UV8b_6567, UV8b_8273, UV8b_8159, UV8b_6050, UV8b_7165, UV8b_5901, UV8b_5014, UV8b_6243, UV8b_6707, UV8b_7037, UV8b_5493, UV8b_5867, UV8b_5902, UV8b_5978, UV8b_5802, UV8b_4437, UV8b_5316, UV8b_4774, UV8b_4528, UV8b_2951, UV8b_4740, UV8b_2147, UV8b_3305, UV8b_2683, UV8b_1207, UV8b_1723, UV8b_3334, UV8b_587, UV8b_2514, UV8b_598, UV8b_2674, UV8b_788, UV8b_1175, UV8b_2126, UV8b_955, UV8b_1025, UV8b_437, UV8b_1365, UV8b_971, UV8b_1016, UV8b_629, UV8b_1146, UV8b_1583, UV8b_1052
Mixed, incl. Clathrin binding, and AP-3 adaptor complex: UV8b_8332, UV8b_8001, UV8b_7573, UV8b_7214, UV8b_7143, UV8b_7164, UV8b_8180, UV8b_8273, UV8b_6050, UV8b_7165, UV8b_5901, UV8b_6707, UV8b_5867, UV8b_5902, UV8b_5316, UV8b_4774, UV8b_4528, UV8b_2951, UV8b_2147, UV8b_3305, UV8b_1207, UV8b_3334, UV8b_587, UV8b_2514, UV8b_598, UV8b_2674, UV8b_788, UV8b_1175, UV8b_2126, UV8b_955, UV8b_437, UV8b_1365, UV8b_971, UV8b_629, UV8b_1146, UV8b_1583, UV8b_1052
AP-type membrane coat adaptor complex, and Clathrin binding: UV8b_8332, UV8b_7573, UV8b_7214, UV8b_7143, UV8b_7164, UV8b_8180, UV8b_8273, UV8b_6050, UV8b_7165, UV8b_5901, UV8b_5867, UV8b_5902, UV8b_5316, UV8b_4774, UV8b_4528, UV8b_2951, UV8b_2147, UV8b_3305, UV8b_1207, UV8b_3334, UV8b_2514, UV8b_598, UV8b_788, UV8b_1175, UV8b_2126, UV8b_437, UV8b_1365, UV8b_629, UV8b_1146, UV8b_1583, UV8b_1052
Clathrin binding, and Heme transport: UV8b_7164, UV8b_6050, UV8b_7165, UV8b_5901, UV8b_5316, UV8b_4774, UV8b_2147, UV8b_1207, UV8b_3334, UV8b_2514, UV8b_788, UV8b_1175, UV8b_2126, UV8b_1365, UV8b_629, UV8b_1146, UV8b_1583, UV8b_1052
Clathrin binding, and Eps15 homology domain: UV8b_6050, UV8b_5901, UV8b_5316, UV8b_2147, UV8b_1207, UV8b_3334, UV8b_2514, UV8b_788, UV8b_1175, UV8b_2126, UV8b_1365, UV8b_629, UV8b_1583
Clathrin binding, and Eps15 homology domain: UV8b_6050, UV8b_1207, UV8b_3334, UV8b_1175, UV8b_2126, UV8b_1365, UV8b_629, UV8b_1583
AP-type membrane coat adaptor complex: UV8b_8332, UV8b_7214, UV8b_7143, UV8b_8180, UV8b_8273, UV8b_5867, UV8b_5902, UV8b_4528, UV8b_2951, UV8b_3305, UV8b_598, UV8b_437
AP-1 adaptor complex, and Recycling pathway of L1: UV8b_8332, UV8b_8180, UV8b_5902, UV8b_4528, UV8b_2951, UV8b_437
AP-3 adaptor complex: UV8b_7214, UV8b_7143, UV8b_8273, UV8b_5867, UV8b_598
Retromer complex, and PhoX homologous domain, present in p47phox and p40phox.: UV8b_6557, UV8b_8159, UV8b_5014, UV8b_6243, UV8b_7037, UV8b_5978, UV8b_4437, UV8b_4740, UV8b_2683, UV8b_1723, UV8b_1025, UV8b_1016
PhoX homologous domain, present in p47phox and p40phox., and Mannose binding: UV8b_6557, UV8b_7037, UV8b_5978, UV8b_4740, UV8b_1723
Retromer complex: UV8b_8159, UV8b_5014, UV8b_6243, UV8b_4437, UV8b_1025
Mixed, incl. Dynamin, GTPase, and Dynamin family: UV8b_3257, UV8b_3233, UV8b_2650, UV8b_2685, UV8b_2659, UV8b_1503
